# Peinf101Scf00339g00010 targets

Organism: Petunia inflata
Source: PlantRegMap
Method: promoter scan with the factor's binding motif, no further support

Genes with the motif in their promoter (532):
Peinf101Ctg13215120g00002, Peinf101Ctg13273576g00001, Peinf101Ctg13386410g00004, Peinf101Ctg13464650g00002, Peinf101Ctg13483426g00002, Peinf101Ctg13538522g00001, Peinf101Ctg13543614g00001, Peinf101Ctg13690639t00002, Peinf101Ctg13741687g00001, Peinf101Ctg13820851g00008, Peinf101Scf00001g29037, Peinf101Scf00009g04001, Peinf101Scf00009g18008, Peinf101Scf00009g25010, Peinf101Scf00015g03021, Peinf101Scf00015g08025, Peinf101Scf00019g06016, Peinf101Scf00028g00007, Peinf101Scf00030g01016, Peinf101Scf00032g03017, Peinf101Scf00038g05008, Peinf101Scf00039g21013, Peinf101Scf00049g09041, Peinf101Scf00049g11031, Peinf101Scf00049g16054,
Peinf101Scf00058g00006, Peinf101Scf00058g00011, Peinf101Scf00060g08010, Peinf101Scf00061g03027, Peinf101Scf00061g07042, Peinf101Scf00062g03004, Peinf101Scf00067g03018, Peinf101Scf00070g07012, Peinf101Scf00071g08011, Peinf101Scf00082g12019, Peinf101Scf00091g05004, Peinf101Scf00095g08002, Peinf101Scf00099g02010, Peinf101Scf00106g00015, Peinf101Scf00107g11039, Peinf101Scf00116g07014, Peinf101Scf00118t01002, Peinf101Scf00120g15032, Peinf101Scf00125g05011, Peinf101Scf00125g12039, Peinf101Scf00142g03011, Peinf101Scf00145g23014, Peinf101Scf00146g13044, Peinf101Scf00149g00010, Peinf101Scf00152g10003,
Peinf101Scf00152g14025, Peinf101Scf00157g04010, Peinf101Scf00160g24010, Peinf101Scf00163g00017, Peinf101Scf00167g04013, Peinf101Scf00168g10010, Peinf101Scf00168g24023, Peinf101Scf00168t31001, Peinf101Scf00175g09031, Peinf101Scf00175g10014, Peinf101Scf00176g06017, Peinf101Scf00177g03016, Peinf101Scf00181g08023, Peinf101Scf00193g08011, Peinf101Scf00197g11012, Peinf101Scf00199g00005, Peinf101Scf00199g04008, Peinf101Scf00200g01010, Peinf101Scf00204g09005, Peinf101Scf00205g08010, Peinf101Scf00207g01017, Peinf101Scf00214g04021, Peinf101Scf00221g07023, Peinf101Scf00226g10008, Peinf101Scf00226g35008,
Peinf101Scf00227g04007, Peinf101Scf00230g02024, Peinf101Scf00231g16015, Peinf101Scf00232g01012, Peinf101Scf00232g02032, Peinf101Scf00235g11014, Peinf101Scf00236g02010, Peinf101Scf00236g03024, Peinf101Scf00236g14010, Peinf101Scf00236g26001, Peinf101Scf00239g16004, Peinf101Scf00244g17009, Peinf101Scf00244t06001, Peinf101Scf00251g23017, Peinf101Scf00252g09021, Peinf101Scf00255g04035, Peinf101Scf00256g09014, Peinf101Scf00262g04014, Peinf101Scf00265g01032, Peinf101Scf00265g04017, Peinf101Scf00265g04019, Peinf101Scf00267g07046, Peinf101Scf00267g08008, Peinf101Scf00267g21025, Peinf101Scf00268g08011,
Peinf101Scf00269g05025, Peinf101Scf00276g07003, Peinf101Scf00277g10003, Peinf101Scf00277g11008, Peinf101Scf00278g04008, Peinf101Scf00289g09012, Peinf101Scf00292g01013, Peinf101Scf00295g00025, Peinf101Scf00295t00001, Peinf101Scf00303g03016, Peinf101Scf00317g02029, Peinf101Scf00324g02008, Peinf101Scf00324g04005, Peinf101Scf00330g07013, Peinf101Scf00335g06008, Peinf101Scf00336g19003, Peinf101Scf00336g23037, Peinf101Scf00337g01014, Peinf101Scf00337g01022, Peinf101Scf00337g02004, Peinf101Scf00337g04001, Peinf101Scf00340g00011, Peinf101Scf00342t06001, Peinf101Scf00345g10009, Peinf101Scf00346g01007,
Peinf101Scf00346g17013, Peinf101Scf00347g04019, Peinf101Scf00351g10009, Peinf101Scf00357g07031, Peinf101Scf00363g07021, Peinf101Scf00364g11017, Peinf101Scf00373g34003, Peinf101Scf00373g35002, Peinf101Scf00382g11005, Peinf101Scf00382g17006, Peinf101Scf00384g03004, Peinf101Scf00384g03006, Peinf101Scf00391g01016, Peinf101Scf00393g02016, Peinf101Scf00395g03027, Peinf101Scf00403g02010, Peinf101Scf00406g00011, Peinf101Scf00408g00010, Peinf101Scf00408g03010, Peinf101Scf00408g11027, Peinf101Scf00409g06017, Peinf101Scf00409g06019, Peinf101Scf00413g12013, Peinf101Scf00418g11025, Peinf101Scf00427g04006,
Peinf101Scf00427g07015, Peinf101Scf00427g12013, Peinf101Scf00435g10016, Peinf101Scf00437g05004, Peinf101Scf00439g04009, Peinf101Scf00439g09022, Peinf101Scf00442g01019, Peinf101Scf00443g03011, Peinf101Scf00445g02008, Peinf101Scf00445g11023, Peinf101Scf00457g23012, Peinf101Scf00459g06021, Peinf101Scf00461g01033, Peinf101Scf00461g04019, Peinf101Scf00468g07014, Peinf101Scf00468t02001, Peinf101Scf00470g01013, Peinf101Scf00470g02016, Peinf101Scf00471g01043, Peinf101Scf00476g06033, Peinf101Scf00476g06043, Peinf101Scf00482g01022, Peinf101Scf00482g08067, Peinf101Scf00483g00009, Peinf101Scf00500g18029,
Peinf101Scf00500t14001, Peinf101Scf00506g06027, Peinf101Scf00506g17004, Peinf101Scf00506t20001, Peinf101Scf00507g03004, Peinf101Scf00510g00004, Peinf101Scf00514t15001, Peinf101Scf00516g10005, Peinf101Scf00527g18014, Peinf101Scf00530g02012, Peinf101Scf00536g04019, Peinf101Scf00536g07030, Peinf101Scf00536g13017, Peinf101Scf00540g05019, Peinf101Scf00540g08052, Peinf101Scf00545g00017, Peinf101Scf00552g01007, Peinf101Scf00558g06012, Peinf101Scf00559g11014, Peinf101Scf00559g12002, Peinf101Scf00564g01006, Peinf101Scf00569g08001, Peinf101Scf00570g01006, Peinf101Scf00570g02017, Peinf101Scf00570g05018,
Peinf101Scf00571g28004, Peinf101Scf00576g01016, Peinf101Scf00579g00007, Peinf101Scf00584g03009, Peinf101Scf00588g00017, Peinf101Scf00590g31012, Peinf101Scf00594g11026, Peinf101Scf00594g12001, Peinf101Scf00594g17004, Peinf101Scf00594g17028, Peinf101Scf00614g06022, Peinf101Scf00618g04004, Peinf101Scf00631g03015, Peinf101Scf00633g04030, Peinf101Scf00635g02013, Peinf101Scf00650g19035, Peinf101Scf00650g21034, Peinf101Scf00652g10017, Peinf101Scf00653g01004, Peinf101Scf00660g05005, Peinf101Scf00664g01024, Peinf101Scf00665g08033, Peinf101Scf00665g16024, Peinf101Scf00665g20020, Peinf101Scf00665g25059,
Peinf101Scf00674g02020, Peinf101Scf00679g00016, Peinf101Scf00692g13004, Peinf101Scf00692g22006, Peinf101Scf00692g22007, Peinf101Scf00697g00013, Peinf101Scf00706t02001, Peinf101Scf00713g01023, Peinf101Scf00713g10026, Peinf101Scf00716g01018, Peinf101Scf00716g05005, Peinf101Scf00728g03011, Peinf101Scf00743t00001, Peinf101Scf00753g06011, Peinf101Scf00753g08018, Peinf101Scf00753g09011, Peinf101Scf00756g00004, Peinf101Scf00756g02023, Peinf101Scf00756g03008, Peinf101Scf00757g00009, Peinf101Scf00762g11003, Peinf101Scf00762g12026, Peinf101Scf00771g07001, Peinf101Scf00771g07003, Peinf101Scf00777g03025,
Peinf101Scf00782g04014, Peinf101Scf00784g00043, Peinf101Scf00784g00045, Peinf101Scf00784g00046, Peinf101Scf00789g08020, Peinf101Scf00791g11005, Peinf101Scf00792g01016, Peinf101Scf00792g02020, Peinf101Scf00816g08011, Peinf101Scf00823g13049, Peinf101Scf00827g00009, Peinf101Scf00831g00008, Peinf101Scf00837g04005, Peinf101Scf00839g03003, Peinf101Scf00851g00013, Peinf101Scf00854g00002, Peinf101Scf00857g04022, Peinf101Scf00877g02006, Peinf101Scf00883g01018, Peinf101Scf00887g01030, Peinf101Scf00887g02022, Peinf101Scf00887g05037, Peinf101Scf00889g12031, Peinf101Scf00896t02001, Peinf101Scf00898g00006,
Peinf101Scf00911g07012, Peinf101Scf00911g10017, Peinf101Scf00914g07037, Peinf101Scf00927g00022, Peinf101Scf00928g08004, Peinf101Scf00931g02012, Peinf101Scf00936g05006, Peinf101Scf00947g10018, Peinf101Scf00959g06018, Peinf101Scf00961g09032, Peinf101Scf00962g13028, Peinf101Scf00962g21029, Peinf101Scf00968g05012, Peinf101Scf00969g07009, Peinf101Scf00979g00016, Peinf101Scf01008g01003, Peinf101Scf01018g03002, Peinf101Scf01021g05007, Peinf101Scf01031g04004, Peinf101Scf01035g03022, Peinf101Scf01035g05038, Peinf101Scf01044g03034, Peinf101Scf01044g04044, Peinf101Scf01044g04054, Peinf101Scf01050g07020,
Peinf101Scf01068g01017, Peinf101Scf01080g00021, Peinf101Scf01083g00012, Peinf101Scf01109g01009, Peinf101Scf01109g03013, Peinf101Scf01117g10015, Peinf101Scf01118g07005, Peinf101Scf01126g02029, Peinf101Scf01130g00035, Peinf101Scf01139g02014, Peinf101Scf01142g03025, Peinf101Scf01142g05058, Peinf101Scf01142g07029, Peinf101Scf01142g09033, Peinf101Scf01143g00012, Peinf101Scf01151g00024, Peinf101Scf01163g03015, Peinf101Scf01164g02015, Peinf101Scf01166g04022, Peinf101Scf01170g00004, Peinf101Scf01179g02030, Peinf101Scf01184g03018, Peinf101Scf01192g04012, Peinf101Scf01192g06009, Peinf101Scf01214g03002,
Peinf101Scf01214g03015, Peinf101Scf01234g10048, Peinf101Scf01244g04004, Peinf101Scf01244g05005, Peinf101Scf01248g03015, Peinf101Scf01248g03016, Peinf101Scf01251g04002, Peinf101Scf01254g00010, Peinf101Scf01271g02031, Peinf101Scf01271g04007, Peinf101Scf01271g05023, Peinf101Scf01271g07056, Peinf101Scf01272g01003, Peinf101Scf01272g01012, Peinf101Scf01272g02024, Peinf101Scf01275g01010, Peinf101Scf01291g01007, Peinf101Scf01292g02022, Peinf101Scf01292g06014, Peinf101Scf01294g07084, Peinf101Scf01307g03012, Peinf101Scf01307g09002, Peinf101Scf01307g10021, Peinf101Scf01317g04063, Peinf101Scf01317g06023,
Peinf101Scf01317g06029, Peinf101Scf01317g07001, Peinf101Scf01317g08012, Peinf101Scf01320g02010, Peinf101Scf01320g06032, Peinf101Scf01350g00007, Peinf101Scf01365g02026, Peinf101Scf01375t00001, Peinf101Scf01380g05035, Peinf101Scf01380g08064, Peinf101Scf01401g01027, Peinf101Scf01427g00012, Peinf101Scf01427g02021, Peinf101Scf01436g11018, Peinf101Scf01438g01006, Peinf101Scf01482g00028, Peinf101Scf01482g02036, Peinf101Scf01482g09006, Peinf101Scf01482g13034, Peinf101Scf01482g14028, Peinf101Scf01495g00039, Peinf101Scf01537g01028, Peinf101Scf01538g02027, Peinf101Scf01556g00006, Peinf101Scf01556g00016,
Peinf101Scf01556g05010, Peinf101Scf01595g11010, Peinf101Scf01602g00002, Peinf101Scf01609g02031, Peinf101Scf01612g00010, Peinf101Scf01614g01040, Peinf101Scf01633g01008, Peinf101Scf01633g06036, Peinf101Scf01633g09008, Peinf101Scf01633g09037, Peinf101Scf01652g00020, Peinf101Scf01655g00016, Peinf101Scf01666g00015, Peinf101Scf01670g01020, Peinf101Scf01740g04017, Peinf101Scf01748g00023, Peinf101Scf01755t00001, Peinf101Scf01775g08002, Peinf101Scf01790g01034, Peinf101Scf01793g01010, Peinf101Scf01794g03021, Peinf101Scf01853g06018, Peinf101Scf01857g01006, Peinf101Scf01860g00002, Peinf101Scf01862g01005,
Peinf101Scf01889g06031, Peinf101Scf01889g08037, Peinf101Scf01889g16027, Peinf101Scf01903g00020, Peinf101Scf01913g00013, Peinf101Scf01932g03020, Peinf101Scf01933g01025, Peinf101Scf01943g00017, Peinf101Scf01985t00001, Peinf101Scf01991g00008, Peinf101Scf02008g05050, Peinf101Scf02044g00011, Peinf101Scf02085g03002, Peinf101Scf02095g01012, Peinf101Scf02137g00048, Peinf101Scf02138g01005, Peinf101Scf02138g03031, Peinf101Scf02141g00036, Peinf101Scf02148g00001, Peinf101Scf02160g05018, Peinf101Scf02191g01025, Peinf101Scf02239g00015, Peinf101Scf02242g02037, Peinf101Scf02251g03004, Peinf101Scf02288g05007,
Peinf101Scf02312g04002, Peinf101Scf02315g00014, Peinf101Scf02318g01045, Peinf101Scf02326g01035, Peinf101Scf02326g03024, Peinf101Scf02347g01026, Peinf101Scf02353g01024, Peinf101Scf02361g00023, Peinf101Scf02361g00024, Peinf101Scf02378g00001, Peinf101Scf02382g05024, Peinf101Scf02382g05054, Peinf101Scf02382g08047, Peinf101Scf02409g00027, Peinf101Scf02418g00004, Peinf101Scf02446g00021, Peinf101Scf02451g00023, Peinf101Scf02469g00002, Peinf101Scf02550g00009, Peinf101Scf02550g00010, Peinf101Scf02591g00031, Peinf101Scf02602g02043, Peinf101Scf02653g00002, Peinf101Scf02660t00001, Peinf101Scf02682t00001,
Peinf101Scf02685g02020, Peinf101Scf02685g03047, Peinf101Scf02695g01005, Peinf101Scf02714g00020, Peinf101Scf02714g01036, Peinf101Scf02757g02010, Peinf101Scf02764g00024, Peinf101Scf02767g00010, Peinf101Scf02842g00006, Peinf101Scf02896g01006, Peinf101Scf02920g00034, Peinf101Scf02946g00001, Peinf101Scf02974g03018, Peinf101Scf03029g01029, Peinf101Scf03039g06036, Peinf101Scf03045g00018, Peinf101Scf03045g00021, Peinf101Scf03069t02001, Peinf101Scf03078g00021, Peinf101Scf03291g01002, Peinf101Scf03351g00005, Peinf101Scf03371g00011, Peinf101Scf03382g00053, Peinf101Scf03425g00002, Peinf101Scf03448g00004,
Peinf101Scf03456g00016, Peinf101Scf03588g00032, Peinf101Scf03618g00004, Peinf101Scf03661g00030, Peinf101Scf03683g01005, Peinf101Scf03701g00022, Peinf101Scf03766g00003, Peinf101Scf03786g00014, Peinf101Scf03816g00025, Peinf101Scf03842g00003, Peinf101Scf03867g00011, Peinf101Scf04005g00001, Peinf101Scf04054g00009, Peinf101Scf04103g00001, Peinf101Scf04103g00071, Peinf101Scf04103g00072, Peinf101Scf04117g00005, Peinf101Scf04171g00016, Peinf101Scf04218g02024, Peinf101Scf04235g00025, Peinf101Scf04293g00005, Peinf101Scf04403g01016, Peinf101Scf04403g03072, Peinf101Scf04512g00002, Peinf101Scf04564g00019,
Peinf101Scf04625g00010, Peinf101Scf04720g00012, Peinf101Scf04951g00024, Peinf101Scf05009g00002, Peinf101Scf05095g00026, Peinf101Scf05147g00002, Peinf101Scf05179g00027, Peinf101Scf05217g00001, Peinf101Scf05398g00008, Peinf101Scf05523g00002, Peinf101Scf05577g00048, Peinf101Scf06024g00001, Peinf101Scf06086g00026, Peinf101Scf06306g00013, Peinf101Scf06552g00006, Peinf101Scf06604g00023, Peinf101Scf06747g00026, Peinf101Scf06892t00001, Peinf101Scf07337g00001, Peinf101Scf07741g00009, Peinf101Scf07836g00008, Peinf101Scf09052g00005, Peinf101Scf09600g00005, Peinf101Scf10936g00002, Peinf101Scf11038g00005,
Peinf101Scf11273g00002, Peinf101Scf11679g00004, Peinf101Scf11796g00001, Peinf101Scf11821g00015, Peinf101Scf17328g00004, Peinf101Scf17828t00001, Peinf101Scf19102g00002
